Ectoine biosynthesis in Streptomyces lasalocidi

Class: Amine and polyamine biosynthesis. Proteins placed by automatic annotation (unreviewed entries).

Sub-pathway: L-ectoine from L-aspartate 4-semialdehyde
Step 1 of 3: diaminobutyrate--2-oxoglutarate transaminase (EC 2.6.1.76). Genes: ectB (E4U91_08310, A0A4U5WGM4)
  L-2,4-diaminobutanoate + 2-oxoglutarate = L-aspartate 4-semialdehyde + L-glutamate [RHEA:11160]
Step 2 of 3: diaminobutyrate acetyltransferase (EC 2.3.1.178). Genes: ectA (E4U91_08305, A0A4U5WEU8)
  L-2,4-diaminobutanoate + acetyl-CoA = (2S)-4-acetamido-2-aminobutanoate + CoA + H(+) [RHEA:16901]
Step 3 of 3: ectoine synthase (EC 4.2.1.108). Genes: ectC (E4U91_08315, A0A4U5WFN1), E4U91_31315 (A0A4U5WR01)
  (2S)-4-acetamido-2-aminobutanoate = L-ectoine + H2O [RHEA:17281]
